Organism: Amycolatopsis japonica. Proteins placed by automatic annotation (unreviewed entries).

Sub-pathway: chorismate from D-erythrose 4-phosphate and phosphoenolpyruvate
Step 1 of 7: 3-deoxy-7-phosphoheptulonate synthase (EC 2.5.1.54). Genes: aroG1 (AJAP_11380, A0A075UQA6), aroG2 (AJAP_21390, A0A075UXL1), AJAP_22600 (A0A075V3F8), aroG4 (AJAP_31985, A0A075V3T6), aroG3 (AJAP_26715, A0A075V5K9), phzC (AJAP_35470, A0A075V605)
  D-erythrose 4-phosphate + phosphoenolpyruvate + H2O = 7-phospho-2-dehydro-3-deoxy-D-arabino-heptonate + phosphate [RHEA:14717]
Step 2 of 7: 3-dehydroquinate synthase (EC 4.2.3.4). Genes: aroB (AJAP_25180, A0A075UZP4)
  7-phospho-2-dehydro-3-deoxy-D-arabino-heptonate = 3-dehydroquinate + phosphate [RHEA:21968]
Step 3 of 7: 3-dehydroquinate dehydratase (EC 4.2.1.10). Genes: aroQ (AJAP_25175, A0A075UY03)
  3-dehydroquinate = 3-dehydroshikimate + H2O [RHEA:21096]
Step 4 of 7: shikimate dehydrogenase (NADP(+)) (EC 1.1.1.25). Genes: aroE (AJAP_21575, A0A075UVY1)
  shikimate + NADP(+) = 3-dehydroshikimate + NADPH + H(+) [RHEA:17737]
Step 5 of 7: shikimate kinase (EC 2.7.1.71). Genes: aroK (AJAP_25190, A0A075UZP0)
  shikimate + ATP = 3-phosphoshikimate + ADP + H(+) [RHEA:13121]
Step 6 of 7: 3-phosphoshikimate 1-carboxyvinyltransferase (EC 2.5.1.19). Genes: aroA (AJAP_06170, A0A075UJB8), aroA2 (AJAP_14330, A0A075UTE0)
  3-phosphoshikimate + phosphoenolpyruvate = 5-O-(1-carboxyvinyl)-3-phosphoshikimate + phosphate [RHEA:21256]
Step 7 of 7: chorismate synthase (EC 4.2.3.5). Genes: aroC (AJAP_25195, A0A075UUN4)
  5-O-(1-carboxyvinyl)-3-phosphoshikimate = chorismate + phosphate [RHEA:21020]

Pathway: chorismate biosynthesis (metabolic intermediate biosynthesis) in Amycolatopsis japonica.
